One subsystem of 131111.13 (emmamglass/PATHGENN), a genome-scale metabolic model of Schaalia turicensis: 3 reactions and 3 genes.
The model file names no subsystems; reactions are grouped by the subsystem or pathway that their identifiers have in BiGG, VMH, KEGG or MetaCyc, so a group may be only a fragment of its pathway.
Identifiers like msd:MYSTI_03735 are KEGG genes, often of other species, which seem to stand in for this genome's matching genes.

1. octanoyl-[acp]:protein N6-octanoyltransferase, EC 2.3.1.181
   Apoprotein + Octanoyl-ACP <-> Protein N6-(octanoyl)lysine + H+ + ACP  (cytosol)
   Genes: msd:MYSTI_03735 or soo:FBF35_04825

2. ATP:lipoate adenylyltransferase, EC 2.7.7.63
   (R)-Lipoic acid + ATP -> PPi + Lipoyl-AMP  (cytosol)
   Genes: soo:FBF35_03680

3. rxn07585, EC 2.7.7.63
   Lipoyl-AMP + Apoprotein <-> AMP + 2 H+ + Protein N6-(lipoyl)lysine  (cytosol)
   Genes: soo:FBF35_03680

Subsystem: Lipoic acid metabolism